Organism: Utricularia gibba
Source: MapMan bin assignment (PLAZA 5.0)

Genes assigned to this bin (3):
- unitig_8.g3379
- unitig_744.g24602
- unitig_21.g20155

MapMan bin: Vesicle trafficking > Golgi-ER retrograde trafficking > Coat protein I (COPI) coatomer machinery > coat protein complex > subunit alpha
Identifier: 22.2.1.1.1
Parent bin: Vesicle trafficking > Golgi-ER retrograde trafficking > Coat protein I (COPI) coatomer machinery > coat protein complex
